Glycerophospholipid metabolism in Bradyrhizobium neotropicale

Class: Membrane lipid metabolism. Proteins placed by automatic annotation (unreviewed entries).

Member: glycerol-3-phosphate dehydrogenase [NAD(P)(+)] (EC 1.1.1.94); glycerol-3-phosphate dehydrogenase (NAD(+)) (EC 1.1.1.8). Genes: gpsA (AXW67_28400, A0A176YRH4)
  sn-glycerol 3-phosphate + NAD(+) = dihydroxyacetone phosphate + NADH + H(+) [RHEA:11092]
  sn-glycerol 3-phosphate + NADP(+) = dihydroxyacetone phosphate + NADPH + H(+) [RHEA:11096]
